A KEGG organism pathway
Organism: Streptomyces harbinensis (Prokaryotes > Bacteria > Actinomycetota > Streptomyces)
Genes are placed on KEGG's reference pathway by orthology. The organism may not use every step.
Only part of this genome's gene assignments is listed here.

## Genes
hutH (HUT13_17840): histidine ammonia-lyase [K01745; EC 4.3.1.3]

The pathway described above: Cornified envelope formation - Streptomyces harbinensis
KEGG pathway shar04382
Class: Organismal Systems > Development and regeneration
